One subsystem of Gut microbiome atlas model msp_1148, a genome-scale metabolic model of unclassified Bacteroides (metagenomic species pangenome msp_1148): 9 reactions.
The model file names no subsystems; reactions are grouped by the subsystem or pathway that their identifiers have in BiGG, VMH, KEGG or MetaCyc, so a group may be only a fragment of its pathway.

1. L-Tyrosine:2-oxoglutarate aminotransferase, EC 2.6.1.1, 2.6.1.1, 2.6.1.9, 2.6.1.5, 2.6.1.57, 2.6.1.9
   2-Oxoglutarate + L-Tyrosine <-> L-Glutamate + p-hydroxyphenylpyruvate  (cytosol)

2. 2-octaprenyl-6-hydroxyphenol methylase, EC 2.1.1.64
   S-Adenosyl-L-methionine + 2-Octaprenyl-6-hydroxyphenol -> S-Adenosyl-homocysteine + H+ + 2-Octaprenyl-6-methoxyphenol  (cytosol)

3. 3-demethylubiquinone-9 3-o-methyltransferase, EC 2.1.1.64
   S-Adenosyl-L-methionine + 2-Octaprenyl-3-methyl-5-hydroxy-6-methoxy-1,4-benzoquinone <-> S-Adenosyl-homocysteine + Ubiquinone-8  (cytosol)

4. S-adenosyl-L-methionine:3-polyprenylcatechol 1-O-methyltransferase, EC 2.1.1.-
   S-Adenosyl-L-methionine + 3-Polyprenylcatechol <-> S-Adenosyl-homocysteine + 2-Polyprenyl-6-methoxyphenol  (cytosol)

5. rxn03397, EC 2.1.1.-
   S-Adenosyl-L-methionine + 2-Octaprenyl-6-methoxy-1,4-benzoquinone -> S-Adenosyl-homocysteine + H+ + 2-Octaprenyl-3-methyl-6-methoxy-1,4-benzoquinone  (cytosol)

6. rxn05023, EC 3.1.2.-
   H2O + 1,4-Dihydroxy-2-naphthoyl-CoA -> CoA + H+ + 1-4-Dihydroxy-2-naphthoate  (cytosol)

7. rxn04673, EC 2.5.1.-
   1-4-Dihydroxy-2-naphthoate + Phytyl diphosphate -> CO2 + PPi + H+ + Demethylphylloquinone  (cytosol)

8. rxn04674, EC 2.1.1.-
   S-Adenosyl-L-methionine + Demethylphylloquinone -> S-Adenosyl-homocysteine + H+ + Vitamin K1  (cytosol)

9. s-adenosylmethione:2-demethylmenaquinol methyltransferase, EC 2.1.1.-
   S-Adenosyl-L-methionine + H+ + 2dmmq7 -> S-Adenosyl-homocysteine + mql7  (cytosol)

Subsystem: Ubiquinone and other terpenoid-quinone biosynthesis